Pathway: Two-component system - Pseudoblastomonas marina
KEGG pathway bmaa02020
Organism: Pseudoblastomonas marina (Prokaryotes > Bacteria > Alphaproteobacteria > Pseudoblastomonas)
Genes are placed on KEGG's reference pathway by orthology. The organism may not use every step.
Class: Environmental Information Processing > Signal transduction

Interactions and regulation (reference wiring, genes placed by orthology)
Orthophosphate is linked to T8S45_00175 [phoR] (relation type not given).
T8S45_00175 [phoR] activates phoB/T8S45_00170 [phoB] by phosphorylation.
T8S45_02365 [cusR] induces expression of T8S45_10275 [cusC], T8S45_10260 [cusF], T8S45_10270 [cusB] and T8S45_10265 [cusA].
Potassium cation activates T8S45_01150 [kdpD].
T8S45_01150 [kdpD] activates T8S45_01145 [kdpE] by phosphorylation.
T8S45_13340 [glnD] activates T8S45_08080 [glnB].
Nitrogen is linked to T8S45_04040 [ntrY] (relation type not given).
T8S45_04040 [ntrY] activates T8S45_04045 [ntrX] by phosphorylation.
Hydrogen is linked to the complex of T8S45_05995 [hupU] + T8S45_05990 [hupV] (relation type not given).
T8S45_02080 [chvG] activates T8S45_02085 [chvI] by phosphorylation.
The complex of T8S45_13435 [cheA] + T8S45_03775 [mcp]/T8S45_09145 [mcp] + T8S45_13430 [cheW] activates T8S45_13425 [cheY] and cheB/T8S45_00105 [cheBR] by phosphorylation.
cheB/T8S45_00105 [cheBR] inhibits T8S45_03775 [mcp]/T8S45_09145 [mcp] by demethylation.
T8S45_13415 [cheR]/T8S45_00105 [cheBR] activates T8S45_03775 [mcp]/T8S45_09145 [mcp] by methylation.
T8S45_10755 [divK] indirectly inhibits T8S45_02715 [cckA].
T8S45_02715 [cckA] activates T8S45_00710 [chpT] by phosphorylation.
T8S45_00710 [chpT] inhibits T8S45_02775 [cpdR] by phosphorylation.
T8S45_00710 [chpT] activates T8S45_10685 [ctrA] by phosphorylation.
Oxygen is linked to T8S45_07035 [fixL] (relation type not given).
T8S45_07035 [fixL] activates T8S45_00305 [fixJ]/T8S45_07040 [fixJ] by phosphorylation.
flgM inhibits fliA.

Genes
T8S45_00175: ATP-binding protein [K07636; EC 2.7.13.3]
phoB (T8S45_00125): phosphate regulon transcriptional regulator PhoB [K07657]
T8S45_00170: response regulator transcription factor [K07657]
T8S45_00685: alkaline phosphatase D family protein [K01113; EC 3.1.3.1]
T8S45_12815: alkaline phosphatase D family protein [K01113; EC 3.1.3.1]
T8S45_00150: substrate-binding domain-containing protein [K02040]
T8S45_01000: Do family serine endopeptidase [K04771; EC 3.4.21.107]
T8S45_02365: response regulator transcription factor [K07665]
T8S45_10275: TolC family protein [K07796]
T8S45_10260: copper-binding protein [K07810]
T8S45_10270: efflux RND transporter periplasmic adaptor subunit [K07798]
T8S45_10265: efflux RND transporter permease subunit [K07787]
T8S45_12320: flagellin [K02406]
T8S45_12325: flagellin [K02406]
T8S45_12330: flagellin [K02406]
fliA (T8S45_12315): RNA polymerase sigma factor FliA [K02405]
motA (T8S45_12220): flagellar motor stator protein MotA [K02556]
T8S45_12280: MotA/TolQ/ExbB proton channel family protein [K02556]
T8S45_01150: ATP-binding protein [K07646; EC 2.7.13.3]
T8S45_01145: response regulator transcription factor [K07667]
T8S45_11955: COX15/CtaA family protein [K02259; EC 1.17.99.9]
dnaA (T8S45_00800): chromosomal replication initiator protein DnaA [K02313]
T8S45_02080: stimulus-sensing domain-containing protein [K14980; EC 2.7.13.3]
T8S45_02085: response regulator transcription factor [K14981]
T8S45_09635: CoA ester lyase [K01644; EC 4.1.3.34]
T8S45_04845: Flp family type IVb pilin [K02651]
T8S45_04850: Flp family type IVb pilin [K02651]
cpaB (T8S45_08235): Flp pilus assembly protein CpaB [K02279]
T8S45_08240: type II and III secretion system protein family protein [K02280]
T8S45_08250: pilus assembly protein CpaE [K02282]
T8S45_06550: CpaF family protein [K02283; EC 7.4.2.8]
T8S45_08255: type II secretion system F family protein [K12510]
T8S45_08260: type II secretion system F family protein [K12511]
T8S45_13340: [protein-PII] uridylyltransferase [K00990; EC 2.7.7.59]
T8S45_08080: P-II family nitrogen regulator [K04751]
glnA (T8S45_08085): type I glutamate--ammonia ligase [K01915; EC 6.3.1.2]
T8S45_04040: ATP-binding protein [K13598; EC 2.7.13.3]
T8S45_04045: sigma-54 dependent transcriptional regulator [K13599]
T8S45_04385: acetyl-CoA C-acyltransferase [K00626; EC 2.3.1.9]
T8S45_12495: acetyl-CoA C-acetyltransferase [K00626; EC 2.3.1.9]
rpoN (T8S45_13120): RNA polymerase factor sigma-54 [K03092]
T8S45_05995: hydrogenase [K23548; EC 1.12.99.6]
T8S45_05990: nickel-dependent hydrogenase large subunit [K23549; EC 1.12.99.6]
T8S45_06000: sigma-54 dependent transcriptional regulator [K19641]
T8S45_13415: CheR family methyltransferase [K00575; EC 2.1.1.80]
T8S45_00105: chemotaxis protein CheB [K13924; EC 2.1.1.80, 3.1.1.61]
T8S45_03775: methyl-accepting chemotaxis protein [K03406]
T8S45_09145: methyl-accepting chemotaxis protein [K03406]
T8S45_13430: chemotaxis protein CheW [K03408]
T8S45_13435: chemotaxis protein CheA [K03407; EC 2.7.13.3]
T8S45_13425: response regulator [K03413]
cheB (T8S45_13420): chemotaxis-specific protein-glutamate methyltransferase CheB [K03412; EC 3.1.1.61, 3.5.1.44]
T8S45_10755: response regulator [K11443]
T8S45_02715: response regulator [K13587; EC 2.7.13.3]
T8S45_00710: histidine phosphotransferase family protein [K13588]
T8S45_10685: response regulator transcription factor [K13584]
T8S45_02775: response regulator [K13589]
T8S45_07035: PAS domain S-box protein [K14986; EC 2.7.13.3]
T8S45_00305: LuxR C-terminal-related transcriptional regulator [K14987]
T8S45_07040: response regulator [K14987]
T8S45_12425: sigma-54 dependent transcriptional regulator [K10941]
T8S45_12335: sigma-54 dependent transcriptional regulator [K10943]
T8S45_05385: crotonase/enoyl-CoA hydratase family protein [K13816]
T8S45_07850: glutaminase [K01425; EC 3.5.1.2]
petA (T8S45_11135): ubiquinol-cytochrome c reductase iron-sulfur subunit [K00411; EC 7.1.1.8]
T8S45_11130: cytochrome b/b6 [K00412]
T8S45_11125: cytochrome c1 [K00413]
T8S45_09950: c-type cytochrome [K08738]
ccoN (T8S45_05530): cytochrome-c oxidase, cbb3-type subunit I [K00404; EC 7.1.1.9]
ccoO (T8S45_05525): cytochrome-c oxidase, cbb3-type subunit II [K00405]
T8S45_05520: cbb3-type cytochrome c oxidase subunit 3 [K00407]
ccoP (T8S45_05515): cytochrome-c oxidase, cbb3-type subunit III [K00406]
T8S45_14095: cytochrome ubiquinol oxidase subunit I [K00425; EC 7.1.1.7]
cydB (T8S45_14090): cytochrome d ubiquinol oxidase subunit II [K00426; EC 7.1.1.7]
T8S45_11895: TolC family outer membrane protein [K12340]
T8S45_05435: XrtA/PEP-CTERM system exopolysaccharide export protein [K01991]
T8S45_11535: polysaccharide biosynthesis/export family protein [K01991]
T8S45_04700: low molecular weight protein-tyrosine-phosphatase [K25307; EC 3.1.3.48]
wecB (T8S45_11560): UDP-N-acetylglucosamine 2-epimerase (non-hydrolyzing) [K01791; EC 5.1.3.14]
wecC (T8S45_11555): UDP-N-acetyl-D-mannosamine dehydrogenase [K02472; EC 1.1.1.336]
flgM (T8S45_12295): flagellar biosynthesis anti-sigma factor FlgM [K02398]
T8S45_08295: acetyl-CoA C-acetyltransferase [K00632; EC 2.3.1.16]
T8S45_12645: acetyl-CoA C-acyltransferase [K00632; EC 2.3.1.16]
